A KEGG organism pathway
Organism: Candidatus Profftia lariciata (Prokaryotes > Bacteria > Enterobacteria > Profftia)
Genes are placed on KEGG's reference pathway by orthology. The organism may not use every step.

[Reactions]
* L-Selenomethionine => Selenomethionyl-tRNA(Met). ATP + L-Selenomethionine + tRNA(Met) <=> AMP + Diphosphate + Selenomethionyl-tRNA(Met) (R04773, EC 6.1.1.10). Catalysed by methionyl-tRNA synthetase: metG (GII40_00041).
* Selenite => Hydrogen selenide. Hydrogen selenide + 3 NADP+ + 3 H2O <=> Selenite + 3 NADPH + 5 H+ (R03596, EC 1.8.1.9). Catalysed by thioredoxin reductase (NADPH): trxB (GII40_00013).
* Methylselenic acid => Methaneselenol. 2 NADPH + 2 H+ + Methylselenic acid <=> 2 NADP+ + 2 H2O + Methaneselenol (R09372, EC 1.8.1.9). Catalysed by thioredoxin reductase (NADPH): trxB.

The pathway described above: Selenocompound metabolism - Candidatus Profftia lariciata
KEGG pathway plar00450
Class: Metabolism > Metabolism of other amino acids
